A KEGG organism pathway
Organism: Arabidopsis lyrata (lyrate rockcress) (Eukaryotes > Plants > Eudicots > Mustard family)
Genes are placed on KEGG's reference pathway by orthology. The organism may not use every step.
Only part of this genome's gene assignments is listed here.

Genes
9322792: shaggy-related protein kinase delta [K03083; EC 2.7.11.26]
9328592: shaggy-related protein kinase kappa isoform X1 [K03083; EC 2.7.11.26]
9300546: mitogen-activated protein kinase kinase 6 [K04368; EC 2.7.12.2]
9328485: mitogen-activated protein kinase 13 [K04371; EC 2.7.11.24]
9299514: rac-like GTP-binding protein ARAC2 [K04392]
9300898: rac-like GTP-binding protein ARAC10 [K04392]
9305120: rac-like GTP-binding protein ARAC6 [K04392]
9305184: rac-like GTP-binding protein ARAC3 [K04392]
9305533: rac-like GTP-binding protein ARAC7 [K04392]
9311944: rac-like GTP-binding protein ARAC8 [K04392]
9312149: rac-like GTP-binding protein ARAC11 [K04392]
9318043: LOW QUALITY PROTEIN: rac-like GTP-binding protein ARAC9 [K04392]
9320152: rac-like GTP-binding protein ARAC1 [K04392]
9323680: rac-like GTP-binding protein ARAC5 [K04392]
9326432: rac-like GTP-binding protein ARAC4 [K04392]
9301025: actin-related protein 2/3 complex subunit 5B [K05754]
9309045: actin-related protein 2/3 complex subunit 5A [K05754]
9304380: actin-related protein 2/3 complex subunit 4 isoform X1 [K05755]
9322686: actin-related protein 2/3 complex subunit 3 isoform X2 [K05756]
9298701: actin-related protein 2/3 complex subunit 1A [K05757]
9315353: actin-related protein 2/3 complex subunit 1A [K05757]
9317347: actin-related protein 2/3 complex subunit 2B [K05758]
9326969: actin-related protein 2/3 complex subunit 2A [K05758]
9302279: afadin- and alpha-actinin-binding protein [K06085]
9322322: afadin- and alpha-actinin-binding protein [K06085]
9307170: 3-phosphoinositide-dependent protein kinase 1 [K06276; EC 2.7.11.1]
9320864: 3-phosphoinositide-dependent protein kinase 2 [K06276; EC 2.7.11.1]
9299671: tubulin alpha-2 chain isoform X1 [K07374]
9310030: tubulin alpha-3 chain [K07374]
9310031: tubulin alpha-3 chain [K07374]
9321390: tubulin alpha-2 chain [K07374]
9324341: tubulin alpha-1 chain isoform X1 [K07374]
9330288: tubulin alpha-2 chain [K07374]
9301444: tubulin beta-4 chain [K07375]
9302580: tubulin beta-2 chain [K07375]
9303943: tubulin beta-9 chain [K07375]
9308145: tubulin beta-8 chain [K07375]
9309627: tubulin beta-6 chain [K07375]
9311881: tubulin beta-2 chain [K07375]
9315285: tubulin beta-7 chain [K07375]
9317423: tubulin beta chain [K07375]
9323675: tubulin beta-1 chain [K07375]
9329145: tubulin beta-5 chain [K07375]
9307992: uncharacterized protein LOC9307992 isoform X1 [K10418]
9321192: dynein light chain 1, cytoplasmic [K10418]
9311420: actin-related protein 2 [K17260]
9328794: actin-related protein 3 [K18584]

The pathway described above: IgSF CAM signaling - Arabidopsis lyrata (lyrate rockcress)
KEGG pathway aly04517
